MapMan bin: Photosynthesis > photophosphorylation > photosystem II > assembly > thylakoid biogenesis factor (CPSFL1)
Species: Vanilla planifolia
Database: MapMan bin assignment (PLAZA 5.0)
Identifier: 1.1.1.3.25
Parent bin: Photosynthesis > photophosphorylation > photosystem II > assembly

Genes assigned to this bin (1):
- HPP92_000317
